(R)-pantothenate biosynthesis in Amycolatopsis pithecellobii

Class: Cofactor biosynthesis. Proteins placed by automatic annotation (unreviewed entries).

Sub-pathway: (R)-pantoate from 3-methyl-2-oxobutanoate
Step 1 of 2: 3-methyl-2-oxobutanoate hydroxymethyltransferase (EC 2.1.2.11). Genes: panB (GKO32_29725, A0A6N7Z1B1)
  (6R)-5,10-methylene-5,6,7,8-tetrahydrofolate + 3-methyl-2-oxobutanoate + H2O = 2-dehydropantoate + (6S)-5,6,7,8-tetrahydrofolate [RHEA:11824]

Sub-pathway: beta-alanine from L-aspartate
Step 1 of 1: aspartate 1-decarboxylase (EC 4.1.1.11). Genes: panD (GKO32_28630, A0A6N7YXU5)
  L-aspartate + H(+) = beta-alanine + CO2 [RHEA:19497]

Sub-pathway: (R)-pantothenate from (R)-pantoate and beta-alanine
Step 1 of 1: pantoate--beta-alanine ligase (AMP-forming) (EC 6.3.2.1). Genes: panC (GKO32_28625, A0A6N7Z935)
  (R)-pantoate + beta-alanine + ATP = (R)-pantothenate + AMP + diphosphate + H(+) [RHEA:10912]
